A KEGG organism pathway
Organism: Thiocapsa sp. M50B4 (Prokaryotes > Bacteria > other Gammaproteobacteria > Thiocapsa)
The steps and any description are KEGG's general ones. This genome's genes are matched to them by orthology.

[Reaction sequence 1 (genes listed for only part of it)]
1) GTP => Formamidopyrimidine nucleoside triphosphate. GTP + H2O <=> Formamidopyrimidine nucleoside triphosphate (R00428, EC 3.5.4.16). Catalysed by GTP cyclohydrolase IA: folE (KFB96_01205); GTP cyclohydrolase IB: KFB96_25290.
2) Formamidopyrimidine nucleoside triphosphate => 2,5-Diaminopyrimidine nucleoside triphosphate. Formamidopyrimidine nucleoside triphosphate + H2O <=> 2,5-Diaminopyrimidine nucleoside triphosphate + Formate (R05046, EC 3.5.4.16). Catalysed by GTP cyclohydrolase IA: folE; GTP cyclohydrolase IB: KFB96_25290.
3) 2,5-Diaminopyrimidine nucleoside triphosphate <=> 2,5-Diamino-6-(5'-triphosphoryl-3',4'-trihydroxy-2'-oxopentyl)-amino-4-oxopyrimidine (R05048, EC 3.5.4.16). Catalysed by GTP cyclohydrolase IA: folE; GTP cyclohydrolase IB: KFB96_25290.
4) 2,5-Diamino-6-(5'-triphosphoryl-3',4'-trihydroxy-2'-oxopentyl)-amino-4-oxopyrimidine => 7,8-Dihydroneopterin 3'-triphosphate. 7,8-Dihydroneopterin 3'-triphosphate + H2O <=> 2,5-Diamino-6-(5'-triphosphoryl-3',4'-trihydroxy-2'-oxopentyl)-amino-4-oxopyrimidine (R04639, EC 3.5.4.16). Catalysed by GTP cyclohydrolase IA: folE; GTP cyclohydrolase IB: KFB96_25290.
5) 7,8-Dihydroneopterin 3'-triphosphate => Dihydroneopterin phosphate. 7,8-Dihydroneopterin 3'-triphosphate + H2O <=> Dihydroneopterin phosphate + Diphosphate (R04638, EC 3.6.1.67). Catalysed by dihydroneopterin triphosphate diphosphatase: nudB (KFB96_12810).
6) Dihydroneopterin phosphate => 7,8-Dihydroneopterin. Reaction R04621. No gene is listed for this step.
Alternative to steps 5-6: 7,8-Dihydroneopterin 3'-triphosphate => 7,8-Dihydroneopterin. 7,8-Dihydroneopterin 3'-triphosphate + 3 H2O <=> 7,8-Dihydroneopterin + 3 Orthophosphate (R04620, EC 3.1.3.1). Catalysed by alkaline phosphatase: KFB96_13990; alkaline phosphatase D: family.
7) 7,8-Dihydroneopterin => 6-(Hydroxymethyl)-7,8-dihydropterin. 7,8-Dihydroneopterin <=> Glycolaldehyde + 6-(Hydroxymethyl)-7,8-dihydropterin (R03504, EC 4.1.2.25). Catalysed by 7,8-dihydroneopterin aldolase/epimerase/oxygenase: folB (KFB96_07945).
8) 6-(Hydroxymethyl)-7,8-dihydropterin => 6-Hydroxymethyl-7,8-dihydropterin diphosphate. ATP + 6-(Hydroxymethyl)-7,8-dihydropterin <=> AMP + 6-Hydroxymethyl-7,8-dihydropterin diphosphate (R03503, EC 2.7.6.3). Catalysed by 2-amino-4-hydroxy-6-hydroxymethyldihydropteridine diphosphokinase: folK (KFB96_14995).
9) From the product of step 7: 6-(Hydroxymethyl)-7,8-dihydropterin => Dihydropteroate. 6-(Hydroxymethyl)-7,8-dihydropterin + 4-Aminobenzoate <=> Dihydropteroate + H2O (R03066, EC 2.5.1.15). Catalysed by dihydropteroate synthase: folP (KFB96_20380).
10) From the product of step 8: 6-Hydroxymethyl-7,8-dihydropterin diphosphate => Dihydropteroate. 6-Hydroxymethyl-7,8-dihydropterin diphosphate + 4-Aminobenzoate <=> Diphosphate + Dihydropteroate (R03067, EC 2.5.1.15). Catalysed by dihydropteroate synthase: folP.
11) Dihydropteroate => Dihydrofolate. ATP + Dihydropteroate + L-Glutamate <=> ADP + Orthophosphate + Dihydrofolate (R02237, EC 6.3.2.12, 6.3.2.17). Catalysed by dihydrofolate synthase / folylpolyglutamate synthase: folC (KFB96_00375).
12) Dihydrofolate <=> Tetrahydrofolate. Tetrahydrofolate + NAD+ <=> Dihydrofolate + NADH + H+ (R00936, EC 1.5.1.3). Catalysed by dihydrofolate reductase: KFB96_19825. Alternatively: Tetrahydrofolate + NADP+ <=> Dihydrofolate + NADPH + H+ (R00939, EC 1.5.1.3). Catalysed by dihydrofolate reductase: KFB96_19825.

[Reaction sequence 2]
1) GTP => Formamidopyrimidine nucleoside triphosphate. Reaction R00428 (folE, KFB96_25290), as in step 1 of reaction sequence 1.
2) Formamidopyrimidine nucleoside triphosphate => 2,5-Diaminopyrimidine nucleoside triphosphate. Reaction R05046 (folE, KFB96_25290), as in step 2 of reaction sequence 1.
3) 2,5-Diaminopyrimidine nucleoside triphosphate => 2,5-Diamino-6-(5'-triphosphoryl-3',4'-trihydroxy-2'-oxopentyl)-amino-4-oxopyrimidine. Reaction R05048 (folE, KFB96_25290), as in step 3 of reaction sequence 1.
4) 2,5-Diamino-6-(5'-triphosphoryl-3',4'-trihydroxy-2'-oxopentyl)-amino-4-oxopyrimidine => 7,8-Dihydroneopterin 3'-triphosphate. Reaction R04639 (folE, KFB96_25290), as in step 4 of reaction sequence 1.
5) 7,8-Dihydroneopterin 3'-triphosphate => 6-Carboxy-5,6,7,8-tetrahydropterin. 7,8-Dihydroneopterin 3'-triphosphate + H2O <=> 6-Carboxy-5,6,7,8-tetrahydropterin + Acetaldehyde + Triphosphate (R09959, EC 4.1.2.50). Catalysed by 6-pyruvoyltetrahydropterin/6-carboxytetrahydropterin synthase: KFB96_14085, KFB96_25435.
6) 6-Carboxy-5,6,7,8-tetrahydropterin => 7-Carboxy-7-carbaguanine. 6-Carboxy-5,6,7,8-tetrahydropterin <=> 7-Carboxy-7-carbaguanine + Ammonia (R10002, EC 4.3.99.3). Catalysed by 7-carboxy-7-deazaguanine synthase: queE (KFB96_25440).
7) 7-Carboxy-7-carbaguanine => 7-Cyano-7-carbaguanine. 2 ATP + Ammonia + 7-Carboxy-7-carbaguanine <=> 2 AMP + 2 Diphosphate + 7-Cyano-7-carbaguanine (R09978, EC 6.3.4.20). Catalysed by 7-cyano-7-deazaguanine synthase: queC (KFB96_25430).
8) 7-Cyano-7-carbaguanine => 7-Aminomethyl-7-carbaguanine. 7-Aminomethyl-7-carbaguanine + 2 NADP+ <=> 7-Cyano-7-carbaguanine + 2 NADPH + 2 H+ (R07605, EC 1.7.1.13). Catalysed by 7-cyano-7-deazaguanine reductase: queF (KFB96_09600).

[Reaction sequence 3 (genes listed for only part of it)]
1) GTP => (8S)-3',8-Cyclo-7,8-dihydroguanosine 5'-triphosphate. GTP + S-Adenosyl-L-methionine + Reduced acceptor <=> (8S)-3',8-Cyclo-7,8-dihydroguanosine 5'-triphosphate + 5'-Deoxyadenosine + L-Methionine + Acceptor (R09394, EC 4.1.99.22). Catalysed by GTP 3',8-cyclase: moaA (KFB96_05485), moaA (KFB96_25760).
2) (8S)-3',8-Cyclo-7,8-dihydroguanosine 5'-triphosphate => Precursor Z. (8S)-3',8-Cyclo-7,8-dihydroguanosine 5'-triphosphate + H2O <=> Precursor Z + Diphosphate (R11372, EC 4.6.1.17). Catalysed by cyclic pyranopterin monophosphate synthase: moaC (KFB96_15560).
3) Precursor Z => Molybdopterin. Precursor Z + 2 Thiocarboxy-[sulfur-carrier protein] <=> Molybdopterin + 2 Sulfur-carrier protein (R09395, EC 2.8.1.12). Catalysed by molybdopterin synthase catalytic subunit: moaE (KFB96_18805).
4) Molybdopterin => Adenylated molybdopterin. ATP + Molybdopterin <=> Diphosphate + Adenylated molybdopterin (R09726, EC 2.7.7.75). Catalysed by molybdopterin adenylyltransferase: moaB (KFB96_25605).
5) Adenylated molybdopterin => Molybdoenzyme molybdenum cofactor. Reaction R09735. No gene is listed for this step.

[Further reactions]
GTP => 2,5-Diamino-6-(5-phospho-D-ribosylamino)pyrimidin-4(3H)-one. GTP + 4 H2O <=> Formate + 2,5-Diamino-6-(5-phospho-D-ribosylamino)pyrimidin-4(3H)-one + 2 Orthophosphate (R00425, EC 3.5.4.25). Catalysed by 3,4-dihydroxy 2-butanone 4-phosphate synthase / GTP cyclohydrolase II: ribB (KFB96_01840).
7,8-Dihydroneopterin 3'-triphosphate => 6-Pyruvoyltetrahydropterin. 7,8-Dihydroneopterin 3'-triphosphate <=> 6-Pyruvoyltetrahydropterin + Triphosphate (R04286, EC 4.2.3.12). Catalysed by 6-pyruvoyltetrahydropterin/6-carboxytetrahydropterin synthase: KFB96_14085, KFB96_25435.
7,8-Dihydroneopterin => 7,8-Dihydroxanthopterin. 7,8-Dihydroneopterin + Oxygen <=> 7,8-Dihydroxanthopterin + Formate + Glycolaldehyde (R11037, EC 1.13.11.81). Catalysed by 7,8-dihydroneopterin aldolase/epimerase/oxygenase: folB.
7,8-Dihydroneopterin <=> 7,8-Dihydromonapterin (R11073, EC 5.1.99.8). Catalysed by 7,8-dihydroneopterin aldolase/epimerase/oxygenase: folB.
4-(beta-D-Ribofuranosyl)aniline 5'-phosphate + 6-Hydroxymethyl-7,8-dihydropterin diphosphate => N-[(7,8-Dihydropterin-6-yl)methyl]-4-(beta-D-ribofuranosyl)aniline 5'-phosphate. 6-Hydroxymethyl-7,8-dihydropterin diphosphate + 4-(beta-D-Ribofuranosyl)aniline 5'-phosphate <=> N-[(7,8-Dihydropterin-6-yl)methyl]-4-(beta-D-ribofuranosyl)aniline 5'-phosphate + Diphosphate (R10339, EC 2.5.1.105). Catalysed by 7,8-dihydropterin-6-yl-methyl-4-(beta-D-ribofuranosyl)aminobenzene 5'-phosphate synthase: KFB96_05085.
Dihydrofolate <=> Folate. Dihydrofolate + NAD+ <=> Folate + NADH + H+ (R02235, EC 1.5.1.3). Catalysed by dihydrofolate reductase: KFB96_19825.
Folate => Tetrahydrofolate. Tetrahydrofolate + 2 NAD+ <=> Folate + 2 NADH + 2 H+ (R00937, EC 1.5.1.3). Catalysed by dihydrofolate reductase: KFB96_19825.
Tetrahydrofolate <=> THF-L-glutamate. ATP + Tetrahydrofolate + L-Glutamate <=> ADP + Orthophosphate + THF-L-glutamate (R00942, EC 6.3.2.17). Catalysed by dihydrofolate synthase / folylpolyglutamate synthase: folC.
Folate => Tetrahydrofolate. Tetrahydrofolate + 2 NADP+ <=> Folate + 2 NADPH + 2 H+ (R00940, EC 1.5.1.3). Catalysed by dihydrofolate reductase: KFB96_19825.
Dihydrofolate <=> Folate. Dihydrofolate + NADP+ <=> Folate + NADPH + H+ (R02236, EC 1.5.1.3). Catalysed by dihydrofolate reductase: KFB96_19825.
4a-Hydroxytetrahydrobiopterin => Dihydrobiopterin. 4a-Hydroxytetrahydrobiopterin <=> Dihydrobiopterin + H2O (R04734, EC 4.2.1.96). Catalysed by 4a-hydroxytetrahydrobiopterin dehydratase: KFB96_14100.
7,8-Dihydrobiopterin => Tetrahydrobiopterin. Tetrahydrobiopterin + NADP+ <=> 7,8-Dihydrobiopterin + NADPH + H+ (R11765, EC 1.5.1.3). Catalysed by dihydrofolate reductase: KFB96_19825.
Molybdoenzyme molybdenum cofactor => Guanylyl molybdenum cofactor. Molybdoenzyme molybdenum cofactor + GTP <=> Guanylyl molybdenum cofactor + Diphosphate (R11581, EC 2.7.7.77). Catalysed by molybdenum cofactor guanylyltransferase: mobA (KFB96_23600).
4-Amino-4-deoxychorismate => 4-Aminobenzoate. 4-Amino-4-deoxychorismate <=> 4-Aminobenzoate + Pyruvate (R05553, EC 4.1.3.38). Catalysed by 4-amino-4-deoxychorismate lyase: pabC (KFB96_02330).
THF-polyglutamate <=> THF-polyglutamate. ATP + THF-polyglutamate(n) + L-Glutamate <=> ADP + Orthophosphate + THF-polyglutamate(n+1) (R04241, EC 6.3.2.17). Catalysed by dihydrofolate synthase / folylpolyglutamate synthase: folC.

[Other genes on the map]
KFB96_18625: alkaline phosphatase
[EC:3.1.3.1]

Name of this pathway: Folate biosynthesis - Thiocapsa sp. M50B4
KEGG pathway thim00790
Class: Metabolism > Metabolism of cofactors and vitamins

[Modules complete in this genome]
Tetrahydrofolate biosynthesis, GTP => THF (M00126)
PreQ1 biosynthesis, GTP => 7-Aminomethyl-7-deazaguanine (M00988)
